Pyridoxal 5'-phosphate salvage in Gordonia asplenii

Class: Cofactor metabolism. Proteins placed by automatic annotation (unreviewed entries).

Sub-pathway: pyridoxal 5'-phosphate from pyridoxine 5'-phosphate
Step 1 of 1: pyridoxal 5'-phosphate synthase (EC 1.4.3.5). Genes: pdxH (HH308_10160, A0A848KXJ4)
  pyridoxine 5'-phosphate + O2 = pyridoxal 5'-phosphate + H2O2 [RHEA:15149]
  pyridoxamine 5'-phosphate + O2 + H2O = pyridoxal 5'-phosphate + H2O2 + NH4(+) [RHEA:15817]
